Citrate cycle (TCA cycle) - Vogesella sp. XCS3
KEGG pathway vox00020
Organism: Vogesella sp. XCS3 (Prokaryotes > Bacteria > Betaproteobacteria > Vogesella)
The steps and any description are KEGG's general ones. This genome's genes are matched to them by orthology.
Only part of this genome's gene assignments is listed here.
Class: Metabolism > Carbohydrate metabolism

The citrate cycle (TCA cycle, Krebs cycle) is an important aerobic pathway for the final steps of the oxidation of carbohydrates and fatty acids. The cycle starts with acetyl-CoA, the activated form of acetate, derived from glycolysis and pyruvate oxidation for carbohydrates and from beta oxidation of fatty acids. The two-carbon acetyl group in acetyl-CoA is transferred to the four-carbon compound of oxaloacetate to form the six-carbon compound of citrate. In a series of reactions two carbons in citrate are oxidized to CO2 and the reaction pathway supplies NADH for use in the oxidative phosphorylation and other metabolic processes. The pathway also supplies important precursor metabolites including 2-oxoglutarate. At the end of the cycle the remaining four-carbon part is transformed back to oxaloacetate. According to the genome sequence data, many organisms seem to lack genes for the full cycle, but contain genes for specific segments.

Citrate cycle, second carbon oxidation, 2-oxoglutarate => oxaloacetate (module M00011, complete in this genome):
1) 2-Oxoglutarate + Enzyme N6-(lipoyl)lysine => [Dihydrolipoyllysine-residue succinyltransferase] S-succinyldihydrolipoyllysine. 2-Oxoglutarate + Thiamin diphosphate <=> 3-Carboxy-1-hydroxypropyl-ThPP + CO2 (R00621, EC 1.2.4.2). Catalysed by 2-oxoglutarate dehydrogenase E1 component: LCH97_08410. Then: 3-Carboxy-1-hydroxypropyl-ThPP + Enzyme N6-(lipoyl)lysine <=> [Dihydrolipoyllysine-residue succinyltransferase] S-succinyldihydrolipoyllysine + Thiamin diphosphate (R03316, EC 1.2.4.2). Catalysed by 2-oxoglutarate dehydrogenase E1 component: LCH97_08410. Alternatively: 2-Oxoglutarate + Enzyme N6-(lipoyl)lysine <=> [Dihydrolipoyllysine-residue succinyltransferase] S-succinyldihydrolipoyllysine + CO2 (R01700, EC 1.2.4.2). Catalysed by 2-oxoglutarate dehydrogenase E1 component: LCH97_08410.
2) [Dihydrolipoyllysine-residue succinyltransferase] S-succinyldihydrolipoyllysine <=> Succinyl-CoA + Enzyme N6-(dihydrolipoyl)lysine. Succinyl-CoA + Enzyme N6-(dihydrolipoyl)lysine <=> CoA + [Dihydrolipoyllysine-residue succinyltransferase] S-succinyldihydrolipoyllysine (R02570, EC 2.3.1.61). Catalysed by 2-oxoglutarate dehydrogenase E2 component (dihydrolipoamide succinyltransferase): odhB (LCH97_08405).
3) Enzyme N6-(dihydrolipoyl)lysine <=> Enzyme N6-(lipoyl)lysine. Enzyme N6-(dihydrolipoyl)lysine + NAD+ <=> Enzyme N6-(lipoyl)lysine + NADH + H+ (R07618, EC 1.8.1.4). Catalysed by dihydrolipoyl dehydrogenase: lpdA (LCH97_08400), lpdA (LCH97_11825).
4) Succinyl-CoA <=> Succinate. ATP + Succinate + CoA <=> ADP + Orthophosphate + Succinyl-CoA (R00405, EC 6.2.1.5). Catalysed by succinyl-CoA synthetase alpha subunit: sucD (LCH97_08390); succinyl-CoA synthetase beta subunit: sucC (LCH97_08395).
5) Succinate <=> Fumarate. Quinone + Succinate <=> Hydroquinone + Fumarate (R02164, EC 1.3.5.1). Catalysed by succinate dehydrogenase flavoprotein subunit: sdhA (LCH97_08430); succinate dehydrogenase iron-sulfur subunit: LCH97_08425; succinate dehydrogenase cytochrome b subunit: sdhC (LCH97_08440); succinate dehydrogenase membrane anchor subunit: sdhD (LCH97_08435).
6) Fumarate <=> (S)-Malate. (S)-Malate <=> Fumarate + H2O (R01082, EC 4.2.1.2). Catalysed by fumarate hydratase, class I: LCH97_17305.
7) (S)-Malate => Oxaloacetate. Reaction R00342 or R00361.

Pyruvate oxidation, pyruvate => acetyl-CoA (module M00307, complete in this genome):
1) Pyruvate + Thiamin diphosphate => 2-(alpha-Hydroxyethyl)thiamine diphosphate. Pyruvate + Thiamin diphosphate <=> 2-(alpha-Hydroxyethyl)thiamine diphosphate + CO2 (R00014, EC 1.2.4.1). Catalysed by pyruvate dehydrogenase E1 component: aceE (LCH97_11835).
2) 2-(alpha-Hydroxyethyl)thiamine diphosphate + Enzyme N6-(lipoyl)lysine <=> [Dihydrolipoyllysine-residue acetyltransferase] S-acetyldihydrolipoyllysine + Thiamin diphosphate (R03270, EC 1.2.4.1). Catalysed by pyruvate dehydrogenase E1 component: aceE.
3) [Dihydrolipoyllysine-residue acetyltransferase] S-acetyldihydrolipoyllysine <=> Acetyl-CoA + Enzyme N6-(dihydrolipoyl)lysine. Acetyl-CoA + Enzyme N6-(dihydrolipoyl)lysine <=> CoA + [Dihydrolipoyllysine-residue acetyltransferase] S-acetyldihydrolipoyllysine (R02569, EC 2.3.1.12). Catalysed by pyruvate dehydrogenase E2 component (dihydrolipoyllysine-residue acetyltransferase): aceF (LCH97_11830).
  Alternative to steps 1-3: Pyruvate => Acetyl-CoA. Pyruvate + CoA + NAD+ <=> Acetyl-CoA + CO2 + NADH + H+ (R00209, EC 1.2.1.104). Catalysed by pyruvate dehydrogenase E1 component: aceE; dihydrolipoyl dehydrogenase: lpdA; pyruvate dehydrogenase E2 component (dihydrolipoyllysine-residue acetyltransferase): aceF.
4) Enzyme N6-(dihydrolipoyl)lysine <=> Enzyme N6-(lipoyl)lysine. Reaction R07618 (lpdA), as in step 3 of module M00011.

Citrate cycle, first carbon oxidation, oxaloacetate => 2-oxoglutarate (module M00010, complete in this genome):
1) Oxaloacetate + Acetyl-CoA <=> Citrate. Citrate + CoA <=> Acetyl-CoA + H2O + Oxaloacetate (R00351, EC 2.3.3.1, 2.3.3.5). Catalysed by citrate synthase: gltA (LCH97_08415); 2-methylcitrate synthase: prpC (LCH97_02735).
2) Citrate <=> Isocitrate. Citrate <=> cis-Aconitate + H2O (R01325, EC 4.2.1.3). Catalysed by aconitate hydratase 2 / 2-methylisocitrate dehydratase: acnB (LCH97_05440). Then: Isocitrate <=> cis-Aconitate + H2O (R01900, EC 4.2.1.3). Catalysed by aconitate hydratase 2 / 2-methylisocitrate dehydratase: acnB. Alternatively: Citrate <=> Isocitrate (R01324, EC 4.2.1.3). Catalysed by aconitate hydratase 2 / 2-methylisocitrate dehydratase: acnB.
3) Isocitrate => 2-Oxoglutarate. Reaction R01899 then R00268 or R00267 or R00709.

Modules complete in this genome:
  Citrate cycle, first carbon oxidation, oxaloacetate => 2-oxoglutarate (M00010)
  Citrate cycle, second carbon oxidation, 2-oxoglutarate => oxaloacetate (M00011)
  Gluconeogenesis, oxaloacetate => fructose-6P (M00003)
  Pyruvate oxidation, pyruvate => acetyl-CoA (M00307)
  Methylcitrate cycle (M00982)
